S-adenosyl-L-methionine biosynthesis in Tepidibacillus fermentans

Class: Amino-acid biosynthesis. Proteins placed by automatic annotation (unreviewed entries).

Sub-pathway: S-adenosyl-L-methionine from L-methionine
Step 1 of 1: methionine adenosyltransferase (EC 2.5.1.6). Genes: metK (EDD72_10590, A0A4R3KII2)
  L-methionine + ATP + H2O = S-adenosyl-L-methionine + phosphate + diphosphate [RHEA:21080]
